MapMan bin: Protein biosynthesis > aminoacyl-tRNA synthetase activities > tyrosine-tRNA ligase
Species: Spirodela polyrhiza
Database: MapMan bin assignment (PLAZA 5.0)
Identifier: 17.2.21
Parent bin: Protein biosynthesis > aminoacyl-tRNA synthetase activities

Genes assigned to this bin (2):
- Spipo0G0064700
- Spipo30G0001000
